Organism: Capsella rubella
Source: PlantRegMap
Method: promoter scan with the factor's binding motif, no further support

Genes with the motif in their promoter (671):
Carubv10017880m.g, Carubv10010959m.g, Carubv10022515m.g, Carubv10018659m.g, Carubv10013499m.g, Carubv10026603m.g, Carubv10003091m.g, Carubv10016793m.g, Carubv10011199m.g, Carubv10001614m.g, Carubv10019678m.g, Carubv10025397m.g, Carubv10019396m.g, Carubv10000233m.g, Carubv10021787m.g, Carubv10013727m.g, Carubv10004542m.g, Carubv10010364m.g, Carubv10000396m.g, Carubv10015983m.g, Carubv10026123m.g, Carubv10012538m.g, Carubv10013971m.g, Carubv10027137m.g, Carubv10003704m.g,
Carubv10018698m.g, Carubv10003712m.g, Carubv10005421m.g, Carubv10015676m.g, Carubv10000277m.g, Carubv10013551m.g, Carubv10006614m.g, Carubv10023742m.g, Carubv10003503m.g, Carubv10012422m.g, Carubv10008071m.g, Carubv10010415m.g, Carubv10007940m.g, Carubv10010145m.g, Carubv10027192m.g, Carubv10026982m.g, Carubv10015955m.g, Carubv10000881m.g, Carubv10011009m.g, Carubv10005582m.g, Carubv10024433m.g, Carubv10014915m.g, Carubv10007065m.g, Carubv10015675m.g, Carubv10005700m.g,
Carubv10005299m.g, Carubv10012821m.g, Carubv10013635m.g, Carubv10026904m.g, Carubv10004380m.g, Carubv10015148m.g, Carubv10000968m.g, Carubv10008594m.g, Carubv10017641m.g, Carubv10016475m.g, Carubv10027973m.g, Carubv10026044m.g, Carubv10005546m.g, Carubv10008237m.g, Carubv10000496m.g, Carubv10004856m.g, Carubv10018766m.g, Carubv10019916m.g, Carubv10026602m.g, Carubv10009654m.g, Carubv10010355m.g, Carubv10019622m.g, Carubv10002218m.g, Carubv10028224m.g, Carubv10018131m.g,
Carubv10027110m.g, Carubv10006334m.g, Carubv10006965m.g, Carubv10008976m.g, Carubv10013807m.g, Carubv10026443m.g, Carubv10010116m.g, Carubv10017960m.g, Carubv10008455m.g, Carubv10018492m.g, Carubv10003763m.g, Carubv10017191m.g, Carubv10025928m.g, Carubv10010242m.g, Carubv10008385m.g, Carubv10021029m.g, Carubv10010716m.g, Carubv10006157m.g, Carubv10005333m.g, Carubv10003928m.g, Carubv10012341m.g, Carubv10004480m.g, Carubv10017016m.g, Carubv10022630m.g, Carubv10022500m.g,
Carubv10022702m.g, Carubv10007469m.g, Carubv10025509m.g, Carubv10013530m.g, Carubv10006191m.g, Carubv10009056m.g, Carubv10012709m.g, Carubv10019506m.g, Carubv10007907m.g, Carubv10009315m.g, Carubv10004672m.g, Carubv10014973m.g, Carubv10010383m.g, Carubv10016935m.g, Carubv10016043m.g, Carubv10012417m.g, Carubv10023608m.g, Carubv10023923m.g, Carubv10005611m.g, Carubv10007830m.g, Carubv10012902m.g, Carubv10000064m.g, Carubv10001598m.g, Carubv10007322m.g, Carubv10014404m.g,
Carubv10006495m.g, Carubv10000631m.g, Carubv10013785m.g, Carubv10008779m.g, Carubv10013433m.g, Carubv10026879m.g, Carubv10023620m.g, Carubv10011191m.g, Carubv10027499m.g, Carubv10009742m.g, Carubv10016514m.g, Carubv10006803m.g, Carubv10005185m.g, Carubv10019674m.g, Carubv10024442m.g, Carubv10007753m.g, Carubv10013710m.g, Carubv10019912m.g, Carubv10017457m.g, Carubv10020779m.g, Carubv10020648m.g, Carubv10008378m.g, Carubv10018185m.g, Carubv10017559m.g, Carubv10019144m.g,
Carubv10023123m.g, Carubv10008971m.g, Carubv10020519m.g, Carubv10013430m.g, Carubv10020242m.g, Carubv10009659m.g, Carubv10027608m.g, Carubv10015806m.g, Carubv10018166m.g, Carubv10025986m.g, Carubv10021044m.g, Carubv10000912m.g, Carubv10023086m.g, Carubv10028638m.g, Carubv10002282m.g, Carubv10018900m.g, Carubv10007912m.g, Carubv10021992m.g, Carubv10024274m.g, Carubv10003938m.g, Carubv10008686m.g, Carubv10006195m.g, Carubv10026589m.g, Carubv10010793m.g, Carubv10024204m.g,
Carubv10008021m.g, Carubv10006009m.g, Carubv10015371m.g, Carubv10022928m.g, Carubv10002090m.g, Carubv10026952m.g, Carubv10026334m.g, Carubv10006630m.g, Carubv10025327m.g, Carubv10023738m.g, Carubv10009845m.g, Carubv10023572m.g, Carubv10002418m.g, Carubv10012824m.g, Carubv10007775m.g, Carubv10023006m.g, Carubv10002031m.g, Carubv10027560m.g, Carubv10019137m.g, Carubv10010022m.g, Carubv10024903m.g, Carubv10005283m.g, Carubv10023674m.g, Carubv10008024m.g, Carubv10009856m.g,
Carubv10027184m.g, Carubv10014001m.g, Carubv10022327m.g, Carubv10017966m.g, Carubv10025923m.g, Carubv10013669m.g, Carubv10003889m.g, Carubv10021333m.g, Carubv10006315m.g, Carubv10019733m.g, Carubv10003871m.g, Carubv10015119m.g, Carubv10017425m.g, Carubv10001596m.g, Carubv10002047m.g, Carubv10015425m.g, Carubv10020209m.g, Carubv10011993m.g, Carubv10001251m.g, Carubv10010945m.g, Carubv10008525m.g, Carubv10019639m.g, Carubv10002994m.g, Carubv10028509m.g, Carubv10002372m.g,
Carubv10015011m.g, Carubv10016862m.g, Carubv10017959m.g, Carubv10024066m.g, Carubv10016642m.g, Carubv10020083m.g, Carubv10027938m.g, Carubv10020960m.g, Carubv10018763m.g, Carubv10022616m.g, Carubv10000175m.g, Carubv10026723m.g, Carubv10008915m.g, Carubv10016189m.g, Carubv10017631m.g, Carubv10024818m.g, Carubv10024785m.g, Carubv10015512m.g, Carubv10028001m.g, Carubv10007496m.g, Carubv10026252m.g, Carubv10026014m.g, Carubv10005338m.g, Carubv10005999m.g, Carubv10005945m.g,
Carubv10003269m.g, Carubv10026249m.g, Carubv10015382m.g, Carubv10004382m.g, Carubv10013295m.g, Carubv10007588m.g, Carubv10022369m.g, Carubv10014484m.g, Carubv10012372m.g, Carubv10007015m.g, Carubv10012495m.g, Carubv10008694m.g, Carubv10023856m.g, Carubv10023243m.g, Carubv10012412m.g, Carubv10000150m.g, Carubv10006440m.g, Carubv10025475m.g, Carubv10023173m.g, Carubv10003260m.g, Carubv10027363m.g, Carubv10003963m.g, Carubv10023494m.g, Carubv10011076m.g, Carubv10009843m.g,
Carubv10006478m.g, Carubv10023788m.g, Carubv10011074m.g, Carubv10003430m.g, Carubv10021226m.g, Carubv10008952m.g, Carubv10010275m.g, Carubv10013102m.g, Carubv10011735m.g, Carubv10014544m.g, Carubv10025999m.g, Carubv10020189m.g, Carubv10004477m.g, Carubv10028132m.g, Carubv10016815m.g, Carubv10009573m.g, Carubv10016847m.g, Carubv10028528m.g, Carubv10000515m.g, Carubv10020797m.g, Carubv10012898m.g, Carubv10022382m.g, Carubv10005817m.g, Carubv10026413m.g, Carubv10007824m.g,
Carubv10005519m.g, Carubv10014773m.g, Carubv10012654m.g, Carubv10002110m.g, Carubv10010934m.g, Carubv10023195m.g, Carubv10016664m.g, Carubv10014869m.g, Carubv10000221m.g, Carubv10001578m.g, Carubv10026976m.g, Carubv10025423m.g, Carubv10020967m.g, Carubv10007001m.g, Carubv10018522m.g, Carubv10004581m.g, Carubv10010064m.g, Carubv10027011m.g, Carubv10028112m.g, Carubv10022929m.g, Carubv10017699m.g, Carubv10012784m.g, Carubv10014049m.g, Carubv10014166m.g, Carubv10014783m.g,
Carubv10006496m.g, Carubv10017549m.g, Carubv10018031m.g, Carubv10024444m.g, Carubv10014619m.g, Carubv10013070m.g, Carubv10016864m.g, Carubv10011209m.g, Carubv10021752m.g, Carubv10026485m.g, Carubv10025702m.g, Carubv10009833m.g, Carubv10010230m.g, Carubv10024398m.g, Carubv10011862m.g, Carubv10024332m.g, Carubv10003752m.g, Carubv10018688m.g, Carubv10013475m.g, Carubv10023095m.g, Carubv10018011m.g, Carubv10014752m.g, Carubv10015278m.g, Carubv10018064m.g, Carubv10020688m.g,
Carubv10019542m.g, Carubv10011589m.g, Carubv10005985m.g, Carubv10025772m.g, Carubv10016007m.g, Carubv10027068m.g, Carubv10011594m.g, Carubv10009857m.g, Carubv10022768m.g, Carubv10024481m.g, Carubv10018516m.g, Carubv10024247m.g, Carubv10012311m.g, Carubv10013090m.g, Carubv10003939m.g, Carubv10004938m.g, Carubv10025947m.g, Carubv10017290m.g, Carubv10014529m.g, Carubv10024303m.g, Carubv10014167m.g, Carubv10025502m.g, Carubv10026329m.g, Carubv10024284m.g, Carubv10018343m.g,
Carubv10021918m.g, Carubv10012208m.g, Carubv10000011m.g, Carubv10001819m.g, Carubv10026484m.g, Carubv10018177m.g, Carubv10002137m.g, Carubv10017727m.g, Carubv10002525m.g, Carubv10028059m.g, Carubv10025760m.g, Carubv10016384m.g, Carubv10005830m.g, Carubv10012291m.g, Carubv10010895m.g, Carubv10028702m.g, Carubv10011386m.g, Carubv10006959m.g, Carubv10011139m.g, Carubv10007636m.g, Carubv10012502m.g, Carubv10018777m.g, Carubv10021681m.g, Carubv10023292m.g, Carubv10002809m.g,
Carubv10005491m.g, Carubv10022819m.g, Carubv10018026m.g, Carubv10013170m.g, Carubv10009904m.g, Carubv10002462m.g, Carubv10001743m.g, Carubv10023591m.g, Carubv10017909m.g, Carubv10006012m.g, Carubv10001755m.g, Carubv10025176m.g, Carubv10011565m.g, Carubv10028343m.g, Carubv10018965m.g, Carubv10002976m.g, Carubv10005233m.g, Carubv10018070m.g, Carubv10026220m.g, Carubv10001653m.g, Carubv10018877m.g, Carubv10013391m.g, Carubv10022873m.g, Carubv10010305m.g, Carubv10020153m.g,
Carubv10026784m.g, Carubv10006031m.g, Carubv10004681m.g, Carubv10000866m.g, Carubv10025265m.g, Carubv10001082m.g, Carubv10009831m.g, Carubv10023225m.g, Carubv10021739m.g, Carubv10011333m.g, Carubv10011051m.g, Carubv10017664m.g, Carubv10003286m.g, Carubv10022414m.g, Carubv10009878m.g, Carubv10028266m.g, Carubv10023368m.g, Carubv10027913m.g, Carubv10020894m.g, Carubv10019666m.g, Carubv10011901m.g, Carubv10001903m.g, Carubv10027434m.g, Carubv10003999m.g, Carubv10020662m.g,
Carubv10000246m.g, Carubv10020144m.g, Carubv10004020m.g, Carubv10014753m.g, Carubv10026763m.g, Carubv10020477m.g, Carubv10024952m.g, Carubv10015248m.g, Carubv10027105m.g, Carubv10005765m.g, Carubv10014675m.g, Carubv10013935m.g, Carubv10007078m.g, Carubv10009657m.g, Carubv10021938m.g, Carubv10026739m.g, Carubv10017603m.g, Carubv10019405m.g, Carubv10025245m.g, Carubv10008818m.g, Carubv10012850m.g, Carubv10024133m.g, Carubv10014808m.g, Carubv10001862m.g, Carubv10024338m.g,
Carubv10024297m.g, Carubv10020235m.g, Carubv10022454m.g, Carubv10019324m.g, Carubv10017393m.g, Carubv10017208m.g, Carubv10021088m.g, Carubv10017626m.g, Carubv10023810m.g, Carubv10010571m.g, Carubv10014258m.g, Carubv10025837m.g, Carubv10024104m.g, Carubv10002813m.g, Carubv10015591m.g, Carubv10027217m.g, Carubv10004176m.g, Carubv10011781m.g, Carubv10005278m.g, Carubv10010268m.g, Carubv10025808m.g, Carubv10026653m.g, Carubv10028597m.g, Carubv10021699m.g, Carubv10010092m.g,
Carubv10022653m.g, Carubv10022427m.g, Carubv10024325m.g, Carubv10005624m.g, Carubv10004719m.g, Carubv10025466m.g, Carubv10013351m.g, Carubv10004387m.g, Carubv10007232m.g, Carubv10025310m.g, Carubv10012566m.g, Carubv10016904m.g, Carubv10025135m.g, Carubv10022188m.g, Carubv10005809m.g, Carubv10026940m.g, Carubv10004312m.g, Carubv10019898m.g, Carubv10002776m.g, Carubv10027476m.g, Carubv10004574m.g, Carubv10001357m.g, Carubv10002648m.g, Carubv10022958m.g, Carubv10002815m.g,
Carubv10026450m.g, Carubv10001557m.g, Carubv10020142m.g, Carubv10020498m.g, Carubv10019122m.g, Carubv10024261m.g, Carubv10003758m.g, Carubv10008036m.g, Carubv10008329m.g, Carubv10021703m.g, Carubv10026562m.g, Carubv10019759m.g, Carubv10018830m.g, Carubv10016886m.g, Carubv10012421m.g, Carubv10011128m.g, Carubv10022572m.g, Carubv10023926m.g, Carubv10024450m.g, Carubv10017513m.g, Carubv10019308m.g, Carubv10023374m.g, Carubv10011177m.g, Carubv10012366m.g, Carubv10025434m.g,
Carubv10011963m.g, Carubv10025418m.g, Carubv10007939m.g, Carubv10001146m.g, Carubv10015051m.g, Carubv10018781m.g, Carubv10013854m.g, Carubv10012988m.g, Carubv10020280m.g, Carubv10027116m.g, Carubv10026824m.g, Carubv10023488m.g, Carubv10001341m.g, Carubv10003475m.g, Carubv10004962m.g, Carubv10019139m.g, Carubv10024932m.g, Carubv10013352m.g, Carubv10026847m.g, Carubv10017806m.g, Carubv10002647m.g, Carubv10014101m.g, Carubv10001973m.g, Carubv10013229m.g, Carubv10017826m.g,
Carubv10017489m.g, Carubv10012388m.g, Carubv10004647m.g, Carubv10021316m.g, Carubv10019755m.g, Carubv10018175m.g, Carubv10013096m.g, Carubv10015727m.g, Carubv10026403m.g, Carubv10001170m.g, Carubv10011739m.g, Carubv10016380m.g, Carubv10024834m.g, Carubv10004104m.g, Carubv10017176m.g, Carubv10010522m.g, Carubv10014116m.g, Carubv10020913m.g, Carubv10006417m.g, Carubv10004019m.g, Carubv10003159m.g, Carubv10020526m.g, Carubv10010466m.g, Carubv10005533m.g, Carubv10022862m.g,
Carubv10022538m.g, Carubv10019117m.g, Carubv10027657m.g, Carubv10014203m.g, Carubv10001089m.g, Carubv10001786m.g, Carubv10014577m.g, Carubv10020893m.g, Carubv10017832m.g, Carubv10026966m.g, Carubv10003765m.g, Carubv10024477m.g, Carubv10011538m.g, Carubv10026271m.g, Carubv10016359m.g, Carubv10027996m.g, Carubv10009873m.g, Carubv10010058m.g, Carubv10003226m.g, Carubv10003216m.g, Carubv10025047m.g, Carubv10019641m.g, Carubv10005247m.g, Carubv10016871m.g, Carubv10010358m.g,
Carubv10008267m.g, Carubv10026124m.g, Carubv10002774m.g, Carubv10018049m.g, Carubv10027175m.g, Carubv10002896m.g, Carubv10019885m.g, Carubv10027609m.g, Carubv10006609m.g, Carubv10020650m.g, Carubv10010439m.g, Carubv10027275m.g, Carubv10025763m.g, Carubv10014609m.g, Carubv10028475m.g, Carubv10008598m.g, Carubv10024958m.g, Carubv10017414m.g, Carubv10018030m.g, Carubv10018380m.g, Carubv10021431m.g, Carubv10016479m.g, Carubv10016274m.g, Carubv10006683m.g, Carubv10004931m.g,
Carubv10005387m.g, Carubv10016246m.g, Carubv10027321m.g, Carubv10017328m.g, Carubv10019553m.g, Carubv10023995m.g, Carubv10023102m.g, Carubv10003405m.g, Carubv10003651m.g, Carubv10014932m.g, Carubv10025058m.g, Carubv10028197m.g, Carubv10003238m.g, Carubv10024283m.g, Carubv10004100m.g, Carubv10010807m.g, Carubv10015766m.g, Carubv10000362m.g, Carubv10000751m.g, Carubv10020159m.g, Carubv10010202m.g

Regulon: Carubv10023603m.g targets
